Pathway: Glycine, serine and threonine metabolism - Eublepharis macularius (Leopard gecko)
KEGG pathway emc00260
Organism: Eublepharis macularius (Leopard gecko) (Eukaryotes > Animals > Reptiles > Squamata)
Projected from a reference pathway through KEGG orthologs, so not all of it need apply to this organism.
Class: Metabolism > Amino acid metabolism

Serine is derived from 3-phospho-D-glycerate, an intermediate of glycolysis, and glycine is derived from serine. Threonine is an essential amino acid, which animals cannot synthesize. In bacteria and plants, threonine is derived from aspartate.

Serine biosynthesis, glycerate-3P => serine (module M00020, complete in this genome)
1) 3-Phospho-D-glycerate <=> 3-Phosphonooxypyruvate. 3-Phospho-D-glycerate + NAD+ <=> 3-Phosphonooxypyruvate + NADH + H+ (R01513, EC 1.1.1.95). Catalysed by D-3-phosphoglycerate dehydrogenase / 2-oxoglutarate reductase: PHGDH (129330287).
2) 3-Phosphonooxypyruvate <=> O-Phospho-L-serine. O-Phospho-L-serine + 2-Oxoglutarate <=> 3-Phosphonooxypyruvate + L-Glutamate (R04173, EC 2.6.1.52). Catalysed by phosphoserine aminotransferase: 129324436, PSAT1 (129334486).
3) O-Phospho-L-serine => L-Serine. O-Phospho-L-serine + H2O <=> L-Serine + Orthophosphate (R00582, EC 3.1.3.3). Catalysed by phosphoserine phosphatase: PSPH (129344625).

Betaine biosynthesis, choline => betaine (module M00555, complete in this genome)
1) Choline => Betaine aldehyde. Choline + Acceptor <=> Betaine aldehyde + Reduced acceptor (R01025, EC 1.1.99.1). Catalysed by choline dehydrogenase: CHDH (129328143).
2) Betaine aldehyde => Betaine. Betaine aldehyde + NAD+ + H2O <=> Betaine + NADH + 2 H+ (R02565, EC 1.2.1.8). Catalysed by aldehyde dehydrogenase family 7 member A1: ALDH7A1 (129334560). Alternatively: Betaine aldehyde + NADP+ + H2O <=> Betaine + NADPH + 2 H+ (R02566, EC 1.2.1.8). Catalysed by aldehyde dehydrogenase family 7 member A1: ALDH7A1.

Glycine cleavage system (module M00621, complete in this genome)
1) Glycine + Lipoylprotein <=> [Protein]-S8-aminomethyldihydrolipoyllysine + CO2 (R03425, EC 1.4.4.2). Catalysed by glycine cleavage system P protein (glycine dehydrogenase): GLDC (129334485).
2) [Protein]-S8-aminomethyldihydrolipoyllysine + Tetrahydrofolate <=> Dihydrolipoylprotein + 5,10-Methylenetetrahydrofolate + Ammonia (R04125, EC 2.1.2.10). Catalysed by glycine cleavage system T protein (aminomethyltransferase): AMT (129328831).
3) Dihydrolipoylprotein => Lipoylprotein. Dihydrolipoylprotein + NAD+ <=> Lipoylprotein + NADH + H+ (R03815, EC 1.8.1.4). Catalysed by dihydrolipoyl dehydrogenase: DLD (129336106).
4) From the substrate of step 2: Glycine + Tetrahydrofolate => Ammonia + 5,10-Methylenetetrahydrofolate. Glycine + Tetrahydrofolate + NAD+ <=> 5,10-Methylenetetrahydrofolate + Ammonia + CO2 + NADH + H+ (R01221, EC 1.4.1.27). Catalysed by glycine cleavage system P protein (glycine dehydrogenase): GLDC; dihydrolipoyl dehydrogenase: DLD; glycine cleavage system T protein (aminomethyltransferase): AMT; glycine cleavage system H protein: GCSH (129344010).

Betaine metabolism, animals, betaine => glycine (module M00974, complete in this genome)
1) Betaine => N,N-Dimethylglycine. Betaine + L-Homocysteine <=> N,N-Dimethylglycine + L-Methionine (R02821, EC 2.1.1.5). Catalysed by betaine-homocysteine S-methyltransferase: 129334292.
2) N,N-Dimethylglycine => Sarcosine. N,N-Dimethylglycine + Tetrahydrofolate + Electron-transferring flavoprotein <=> Sarcosine + 5,10-Methylenetetrahydrofolate + Reduced electron-transferring flavoprotein (R01565, EC 1.5.8.4). Catalysed by dimethylglycine dehydrogenase: DMGDH (129334811).
3) Sarcosine => Glycine. Sarcosine + Tetrahydrofolate + Electron-transferring flavoprotein <=> Glycine + 5,10-Methylenetetrahydrofolate + Reduced electron-transferring flavoprotein (R00611, EC 1.5.8.3). Catalysed by sarcosine dehydrogenase: SARDH (129342011).

Cysteine biosynthesis, homocysteine + serine => cysteine (module M00338, complete in this genome)
1) L-Serine + L-Homocysteine => L-Cystathionine. L-Serine + L-Homocysteine <=> L-Cystathionine + H2O (R01290, EC 4.2.1.22). Catalysed by cystathionine beta-synthase: 129325755, 129326686.
2) L-Cystathionine <=> L-Cysteine. L-Cystathionine + H2O <=> L-Cysteine + Ammonia + 2-Oxobutanoate (R01001, EC 4.4.1.1). Catalysed by cystathionine gamma-lyase: 129329652, 129329867.

Creatine pathway (module M00047, complete in this genome)
1) L-Arginine => Guanidinoacetate. L-Arginine + Glycine <=> L-Ornithine + Guanidinoacetate (R00565, EC 2.1.4.1). Catalysed by glycine amidinotransferase: GATM (129345396).
2) Guanidinoacetate => Creatine. S-Adenosyl-L-methionine + Guanidinoacetate <=> S-Adenosyl-L-homocysteine + Creatine (R01883, EC 2.1.1.2). Catalysed by guanidinoacetate N-methyltransferase: GAMT (129329798).
3) Creatine => Phosphocreatine. ATP + Creatine <=> ADP + Phosphocreatine (R01881, EC 2.7.3.2). Catalysed by creatine kinase: CKB (129324902), CKMT2 (129334981), CKMT1A (129345820); creatine kinase M-type: CKM (129343503).
4) Phosphocreatine => Creatinine. Phosphocreatine <=> Creatinine + Orthophosphate (R07420). Non-enzymatic.

Betaine degradation, bacteria, betaine => pyruvate (module M00975, partly present)
1) Betaine => N,N-Dimethylglycine. Reaction R13016. No gene is listed for this step.
2) N,N-Dimethylglycine => Sarcosine. Reaction R01565 (DMGDH), as in step 2 of module M00974.
3) Sarcosine => Glycine. Sarcosine + H2O + Oxygen <=> Glycine + Formaldehyde + Hydrogen peroxide (R00610, EC 1.5.3.1). Catalysed by sarcosine oxidase / L-pipecolate oxidase: PIPOX (129344532).
4) Glycine <=> L-Serine. 5,10-Methylenetetrahydrofolate + Glycine + H2O <=> Tetrahydrofolate + L-Serine (R00945, EC 2.1.2.1). Catalysed by glycine hydroxymethyltransferase: SHMT1 (129340660), SHMT2 (129346367).
5) L-Serine => Pyruvate. L-Serine <=> Pyruvate + Ammonia (R00220, EC 4.3.1.17, 4.3.1.19). Catalysed by threonine dehydratase: 129332392; L-serine/L-threonine ammonia-lyase: 129340865, 129341637.

Further reactions
* L-Threonine <=> Glycine. L-Threonine <=> Glycine + Acetaldehyde (R00751, EC 4.1.2.48). Catalysed by threonine aldolase: 129328846.
* Glycine => Glyoxylate. Glycine + H2O + Oxygen <=> Glyoxylate + Ammonia + Hydrogen peroxide (R00366, EC 1.4.3.3). Catalysed by D-amino-acid oxidase: DAO (129340861).
* Glycine <=> Sarcosine. S-Adenosyl-L-methionine + Glycine <=> S-Adenosyl-L-homocysteine + Sarcosine (R00367, EC 2.1.1.20). Catalysed by glycine N-methyltransferase: GNMT (129333114).
* Glycine <=> L-2-Amino-3-oxobutanoic acid. Acetyl-CoA + Glycine <=> CoA + L-2-Amino-3-oxobutanoic acid (R00371, EC 2.3.1.29). Catalysed by glycine C-acetyltransferase: GCAT (129336098).
* Aminoacetone => Methylglyoxal. Aminoacetone + H2O + Oxygen <=> Methylglyoxal + Ammonia + Hydrogen peroxide (R02529, EC 1.4.3.21, 1.4.3.4). Catalysed by monoamine oxidase: MAOA (129325685), 129325992; primary-amine oxidase: 129338653, 129339084, 129339087, 129340591.
* Glycine <=> Glyoxylate. Glycine + 2-Oxoglutarate <=> Glyoxylate + L-Glutamate (R00372, EC 2.6.1.44). Catalysed by alanine-glyoxylate transaminase / (R)-3-amino-2-methylpropionate-pyruvate transaminase: AGXT2 (129334440); alanine-glyoxylate transaminase / serine-glyoxylate transaminase / serine-pyruvate transaminase: AGXT (129332413).
* Glycine => 5-Aminolevulinate. Succinyl-CoA + Glycine <=> 5-Aminolevulinate + CoA + CO2 (R00830, EC 2.3.1.37). Catalysed by 5-aminolevulinate synthase: ALAS1 (129327292), ALAS2 (129346024).
* Glycine <=> L-Allothreonine. L-Allothreonine <=> Glycine + Acetaldehyde (R06171, EC 4.1.2.48). Catalysed by threonine aldolase: 129328846.
* L-Threonine => 2-Oxobutanoate. L-Threonine <=> 2-Oxobutanoate + Ammonia (R00996, EC 4.3.1.19). Catalysed by threonine dehydratase: 129332392; L-serine/L-threonine ammonia-lyase: 129340865, 129341637.
* L-Threonine => L-2-Amino-3-oxobutanoic acid. L-Threonine + NAD+ <=> L-2-Amino-3-oxobutanoic acid + NADH + H+ (R01465, EC 1.1.1.103). Catalysed by threonine 3-dehydrogenase: 129335464.
* L-Serine <=> Hydroxypyruvate. L-Serine + Pyruvate <=> Hydroxypyruvate + L-Alanine (R00585, EC 2.6.1.51). Catalysed by alanine-glyoxylate transaminase / serine-glyoxylate transaminase / serine-pyruvate transaminase: AGXT.
* L-Serine <=> Glycine. L-Serine + Glyoxylate <=> Hydroxypyruvate + Glycine (R00588, EC 2.6.1.45). Catalysed by alanine-glyoxylate transaminase / serine-glyoxylate transaminase / serine-pyruvate transaminase: AGXT.
* D-Serine <=> Pyruvate. D-Serine <=> Pyruvate + Ammonia (R00221, EC 4.3.1.18). Catalysed by D-serine ammonia-lyase: 129337978.
* L-Serine => L-Cysteine. L-Serine + Hydrogen sulfide <=> L-Cysteine + H2O (R00891, EC 4.2.1.22). Catalysed by cystathionine beta-synthase: 129325755, 129326686.
* D-Glycerate <=> Hydroxypyruvate. D-Glycerate + NAD+ <=> Hydroxypyruvate + NADH + H+ (R01388, EC 1.1.1.81). Catalysed by glyoxylate/hydroxypyruvate reductase: GRHPR (129334264).
* D-Glycerate <=> Hydroxypyruvate. D-Glycerate + NADP+ <=> Hydroxypyruvate + NADPH + H+ (R01392, EC 1.1.1.79, 1.1.1.81). Catalysed by glyoxylate/hydroxypyruvate reductase: GRHPR.
* D-Glycerate => 2-Phospho-D-glycerate. D-Glycerate + ATP <=> 2-Phospho-D-glycerate + ADP (R08572, EC 2.7.1.165). Catalysed by glycerate 2-kinase: GLYCTK (129326948).
* 2-Phospho-D-glycerate <=> 3-Phospho-D-glycerate (R01518, EC 5.4.2.11). Catalysed by 2,3-bisphosphoglycerate-dependent phosphoglycerate mutase: PGAM1 (129332583), PGAM2 (129342439); bisphosphoglycerate/phosphoglycerate mutase: BPGM (129335707).

Compounds on the reference map, across all species
CO2; Ammonia; Pyruvate; Glycine; Glyoxylate; L-Aspartate; L-Serine; L-Tryptophan; L-Cysteine; Tetrahydrofolate; 2-Oxobutanoate; Choline; 5,10-Methylenetetrahydrofolate; Hydroxypyruvate; L-Threonine; 3-Phospho-D-glycerate; Sarcosine; D-Glycerate; L-Homoserine; Creatine; 5-Aminolevulinate; L-Aspartate 4-semialdehyde; Methylglyoxal; Betaine aldehyde; Guanidinoacetate; 2-Phospho-D-glycerate; Betaine; D-Serine; 1,3-Diaminopropane; O-Phospho-L-serine; N,N-Dimethylglycine; O-Phospho-L-homoserine; [Protein]-S8-aminomethyldihydrolipoyllysine; Aminoacetone; Lipoylprotein; L-Cystathionine; Phosphatidylserine; Dihydrolipoylprotein; 4-Phospho-L-aspartate; (R)-1-Aminopropan-2-ol; 3-Phosphonooxypyruvate; L-2,4-Diaminobutanoate; L-2-Amino-3-oxobutanoic acid; L-Allothreonine; Ectoine; N(gamma)-Acetyldiaminobutyrate; 5-Hydroxyectoine; N(alpha)-Acetyl-L-2,4-diaminobutyrate; (2S,3S)-2-Acetamido-3-hydroxy-4-aminobutyrate; 4-Amino-L-allothreonine

Modules complete in this genome
* Serine biosynthesis, glycerate-3P => serine (M00020)
* Cysteine biosynthesis, homocysteine + serine => cysteine (M00338)
* Creatine pathway (M00047)
* Betaine biosynthesis, choline => betaine (M00555)
* Glycine cleavage system (M00621)
* Betaine metabolism, animals, betaine => glycine (M00974)

Related pathways
* Glycolysis / Gluconeogenesis; Citrate cycle (TCA cycle); Purine metabolism; Alanine, aspartate and glutamate metabolism; Cysteine and methionine metabolism; Valine, leucine and isoleucine biosynthesis; Arginine and proline metabolism; D-Amino acid metabolism; Glycerophospholipid metabolism; Sphingolipid metabolism; Pyruvate metabolism; Glyoxylate and dicarboxylate metabolism; Propanoate metabolism; Porphyrin metabolism; Sulfur metabolism
